Pathway: Inositol phosphate metabolism - Helicobacter bilis
KEGG pathway hbl00562
Organism: Helicobacter bilis (Prokaryotes > Bacteria > Campylobacterota > Helicobacter)
Projected from a reference pathway through KEGG orthologs, so not all of it need apply to this organism.
Class: Metabolism > Carbohydrate metabolism

## Reactions
  1D-myo-Inositol 3-phosphate => myo-Inositol. 1D-myo-Inositol 3-phosphate + H2O <=> myo-Inositol + Orthophosphate (R01187, EC 3.1.3.25). Catalysed by myo-inositol-1(or 4)-monophosphatase: XJ32_00375.
  Inositol 1-phosphate => myo-Inositol. Inositol 1-phosphate + H2O <=> myo-Inositol + Orthophosphate (R01185, EC 3.1.3.25). Catalysed by myo-inositol-1(or 4)-monophosphatase: XJ32_00375.
  Glycerone phosphate => D-Glyceraldehyde 3-phosphate. D-Glyceraldehyde 3-phosphate <=> Glycerone phosphate (R01015, EC 5.3.1.1). Catalysed by triosephosphate isomerase (TIM): XJ32_09250.
  myo-Inositol 4-phosphate => myo-Inositol. myo-Inositol 4-phosphate + H2O <=> myo-Inositol + Orthophosphate (R01186, EC 3.1.3.25). Catalysed by myo-inositol-1(or 4)-monophosphatase: XJ32_00375.
